# IL1RAP
Organism: Macaca mulatta
Protein name: Interleukin-1 receptor accessory protein

Ligands in cell-cell communication lists:
1. IL1A (Interleukin-1 alpha): listed by ConnectomeDB2025; inferred from the human pair; PMID 9820540
2. IL1B (Interleukin-1 beta): listed by ConnectomeDB2025; inferred from the human pair; PMID 11418113, 9820540
3. IL33: listed by ConnectomeDB2025; inferred from the human pair; PMID 19996325
4. IL36A: listed by ConnectomeDB2025; inferred from the human pair; PMID 14734551
5. IL36B: listed by ConnectomeDB2025; inferred from the human pair; PMID 14734551
6. IL36G: listed by ConnectomeDB2025; inferred from the human pair; PMID 14734551
7. PTPRD: listed by ConnectomeDB2025; inferred from the human pair; PMID 22357843, 25908590